Organism: Sinosporangium album. Proteins placed by automatic annotation (unreviewed entries).

Sub-pathway: alpha-ribazole from 5,6-dimethylbenzimidazole
Step 1 of 2: nicotinate-nucleotide--dimethylbenzimidazole phosphoribosyltransferase (EC 2.4.2.21). Genes: cobT (SAMN05421505_103121, A0A1G7T5U3)
  5,6-dimethylbenzimidazole + nicotinate beta-D-ribonucleotide = alpha-ribazole 5'-phosphate + nicotinate + H(+) [RHEA:11196]

Pathway: alpha-ribazole biosynthesis (nucleoside biosynthesis) in Sinosporangium album.
